One subsystem of AGORA2 Bacteroides thetaiotaomicron ERR1022459, a genome-scale metabolic model of Bacteroides thetaiotaomicron ERR1022459, version 2.01: 18 reactions and 5 genes.

1. Chorismate pyruvate lyase, EC 4.1.3.40
   chorismate → 4-hydroxybenzoate + Pyruvate  (cytosol)
   MetaNetX MNXR1161

2. Hydroxybenzoate octaprenyltransferase, EC 2.5.1.39
   4-hydroxybenzoate + all-trans-Octaprenyl diphosphate → 3-Octaprenyl-4-hydroxybenzoate + Diphosphate  (cytosol)
   MetaNetX MNXR55621

3. Octaprenyl-hydroxybenzoate decarboxylase, EC 4.1.1.-
   3-Octaprenyl-4-hydroxybenzoate + H+ → 2-Octaprenylphenol + CO2  (cytosol)
   MetaNetX MNXR3978

4. 2-Octaprenylphenol hydroxylase (anaerobic)
   2-Octaprenylphenol + 2 ATP + 3 H2O + NAD+ → 2-Octaprenyl-6-hydroxyphenol + 2 ADP + 3 H+ + NADH + 2 phosphate  (cytosol)
   MetaNetX MNXR3981

5. 2-octaprenyl-6-hydroxyphenol methylase, EC 2.1.1.222, 2.1.1.64
   2-Octaprenyl-6-hydroxyphenol + S-Adenosyl-L-methionine → 2-Octaprenyl-6-methoxyphenol + S-Adenosyl-L-homocysteine + H+  (cytosol)
   MetaNetX MNXR3953

6. 2-octaprenyl-6-methoxyphenol hydroxylase (anaerobic), EC 1.14.13.-
   2-Octaprenyl-6-methoxyphenol + 2 ATP + 3 H2O + NAD+ → 2-Octaprenyl-6-methoxy-1,4-benzoquinol + 2 ADP + 3 H+ + NADH + 2 phosphate  (cytosol)

7. 2-Octaprenyl-6-methoxy-benzoquinol methylase, EC 2.1.1.201
   2-Octaprenyl-6-methoxy-1,4-benzoquinol + S-Adenosyl-L-methionine → 2-Octaprenyl-3-methyl-6-methoxy- 1,4-benzoquinol + S-Adenosyl-L-homocysteine + H+  (cytosol)
   MetaNetX MNXR69584

8. 2-Octaprenyl-3-methyl-6-methoxy-1,4-benzoquinol hydroxylase (anaerobic), EC 1.14.13.-
   2-Octaprenyl-3-methyl-6-methoxy- 1,4-benzoquinol + 2 ATP + 3 H2O + NAD+ → 2-Octaprenyl-3-methyl-5-hydroxy-6-methoxy-1,4-benzoquinol + 2 ADP + 3 H+ + NADH + 2 phosphate  (cytosol)
   MetaNetX MNXR69587

9. 3-Dimethylubiquinonol 3-methyltransferase, EC 2.1.1.64
   2-Octaprenyl-3-methyl-5-hydroxy-6-methoxy-1,4-benzoquinol + S-Adenosyl-L-methionine → S-Adenosyl-L-homocysteine + H+ + Ubiquinol-8  (cytosol)
   MetaNetX MNXR1632

10. isochorismate synthase, EC 5.4.99.6
   chorismate ⇌ Isochorismate  (cytosol)
   Genes: ERR1022459.contigs.RAST.CDS.4030 or ERR1022459.contigs.RAST.CDS.4030
   MetaNetX MNXR3070

11. 2-succinyl-5-enolpyruvyl-6-hydroxy-3-cyclohexene-1-carboxylic-acid synthase, EC 2.2.1.9
   2-Oxoglutarate + H+ + Isochorismate → 2-Succinyl-5-enolpyruvyl-6-hydroxy-3-cyclohexene-1-carboxylate + CO2  (cytosol)
   Genes: ERR1022459.contigs.RAST.CDS.4031
   MetaNetX MNXR57284

12. 2-succinyl-6-hydroxy-2,4-cyclohexadiene-1-carboxylate synthase, EC 4.2.99.20
   2-Succinyl-5-enolpyruvyl-6-hydroxy-3-cyclohexene-1-carboxylate → 2-Succinyl-6-hydroxy-2,4-cyclohexadiene-1-carboxylate + Pyruvate  (cytosol)
   MetaNetX MNXR57288

13. O-succinylbenzoate-CoA synthase, EC 4.2.1.-
   2-Succinyl-6-hydroxy-2,4-cyclohexadiene-1-carboxylate → H2O + o-Succinylbenzoate  (cytosol)
   Genes: ERR1022459.contigs.RAST.CDS.4033
   MetaNetX MNXR4945

14. o-succinylbenzoate-CoA ligase, EC 6.2.1.26
   ATP + CoA + o-Succinylbenzoate → AMP + Diphosphate + O-Succinylbenzoyl-CoA  (cytosol)
   Genes: ERR1022459.contigs.RAST.CDS.4034
   MetaNetX MNXR4944

15. 1,4-dihydroxy-2-naphthoyl-CoA synthase
   H+ + O-Succinylbenzoyl-CoA → 1,4-Dihydroxy-2-naphthoyl-CoA + H2O  (cytosol)
   Genes: ERR1022459.contigs.RAST.CDS.4032

16. naphthoate synthase, EC 4.1.3.36
   O-Succinylbenzoyl-CoA → CoA + 1,4-Dihydroxy-2-naphthoate  (cytosol)
   Genes: ERR1022459.contigs.RAST.CDS.4032
   MetaNetX MNXR3857

17. 1,4-dihydroxy-2-naphthoate octaprenyltransferase, EC 2.5.1.74
   1,4-Dihydroxy-2-naphthoate + H+ + all-trans-Octaprenyl diphosphate → 2-Demethylmenaquinol 8 + CO2 + Diphosphate  (cytosol)
   MetaNetX MNXR55224

18. S-adenosylmethione:2-demthylmenaquinole methyltransferase (menaquinone 8), EC 2.1.1.163
   2-Demethylmenaquinol 8 + S-Adenosyl-L-methionine → S-Adenosyl-L-homocysteine + H+ + Menaquinol 8  (cytosol)
   MetaNetX MNXR710

Genes: ERR1022459.contigs.RAST.CDS.4032, ERR1022459.contigs.RAST.CDS.4030, ERR1022459.contigs.RAST.CDS.4031, ERR1022459.contigs.RAST.CDS.4034, ERR1022459.contigs.RAST.CDS.4033

Subsystem: Ubiquinone and other terpenoid-quinone biosynthesis